One subsystem of EMBL GEMs Dickeya zeae Ech586, a genome-scale metabolic model of Dickeya zeae Ech586: 7 reactions and 3 genes.
The model file names no subsystems; reactions are grouped by the subsystem or pathway that their identifiers have in BiGG, VMH, KEGG or MetaCyc, so a group may be only a fragment of its pathway.

1. Beta glucosidase  cellobiose, EC 3.2.1.21, 3.2.1.74
   H2O + Cellobiose → 2 D-Glucose  (extracellular space)
   Genes: WP_012884352.1

2. Beta glucosidase  methyl alpha D glucoside, EC 3.2.1.21
   H2O + Alpha Methyl D glucoside → D-Glucose + Methanol  (extracellular space)
   Genes: WP_012884352.1

3. Beta glucosidase, EC 3.2.1.21
   H2O + Beta Methylglucoside → D-Glucose + Methanol  (extracellular space)
   Genes: WP_012884352.1

4. FORAMD, EC 3.5.1.49
   H2O + Formamide → Formate + Ammonium  (cytosol)
   Genes: WP_012885909.1

5. Inositol catabolic reactions  lumped
   ATP + 2-Inosose → ADP + Dihydroxyacetone phosphate + 2 H+ + Malonate semialdehyde  (cytosol)

6. Methyl cis aconitase
   2-Methylcitrate ⇌ Methylisocitrate  (cytosol)

7. Salicin 6 phosphate glucohydrolase, EC 3.2.1.86
   H2O + Salicin 6-phosphate → D-Glucose 6-phosphate + 2 Hydroxymethyl phenol  (cytosol)
   Genes: WP_012883125.1

Subsystem: Carbohydrates and related molecules